Pathway: Thiamine metabolism - Coprinopsis cinerea (gray shag)
KEGG pathway cci00730
Organism: Coprinopsis cinerea (gray shag) (Eukaryotes > Fungi > Basidiomycetes > Agaricomycetes)
Derived from the reference map by orthology, which does not show that the pathway is active here.
Class: Metabolism > Metabolism of cofactors and vitamins

Thiamine biosynthesis, pyridoxal-5P => TMP/thiamine/TPP (module M00898, partly present)
Step 1: Glycine + NAD+ => ADP-5-ethyl-4-methylthiazole-2-carboxylate. NAD+ + Glycine + [Protein]-L-cysteine <=> ADP-5-ethyl-4-methylthiazole-2-carboxylate + Nicotinamide + [Protein]-dehydroalanine + 3 H2O (R10685, EC 2.4.2.60). Catalysed by cysteine-dependent adenosine diphosphate thiazole synthase: CC1G_04976.
Step 2: ADP-5-ethyl-4-methylthiazole-2-carboxylate => 2-(2-Carboxy-4-methylthiazol-5-yl)ethyl phosphate. Reaction R10711. No gene is listed for this step.
Step 3: New starting compound: Pyridoxal phosphate => 4-Amino-2-methyl-5-(phosphooxymethyl)pyrimidine. Reaction R10686. No gene is listed for this step.
Step 4: 4-Amino-2-methyl-5-(phosphooxymethyl)pyrimidine => 4-Amino-5-hydroxymethyl-2-methylpyrimidine diphosphate. ATP + 4-Amino-2-methyl-5-(phosphooxymethyl)pyrimidine <=> ADP + 4-Amino-5-hydroxymethyl-2-methylpyrimidine diphosphate (R04509, EC 2.7.4.7). Catalysed by hydroxymethylpyrimidine/phosphomethylpyrimidine kinase / thiaminase: CC1G_01447.
Step 5: 4-Amino-5-hydroxymethyl-2-methylpyrimidine diphosphate + 2-(2-Carboxy-4-methylthiazol-5-yl)ethyl phosphate => Thiamin monophosphate. 4-Amino-5-hydroxymethyl-2-methylpyrimidine diphosphate + 2-(2-Carboxy-4-methylthiazol-5-yl)ethyl phosphate <=> Thiamin monophosphate + Diphosphate + CO2 (R10712, EC 2.5.1.3). Catalysed by thiamine-phosphate diphosphorylase / hydroxyethylthiazole kinase: CC1G_03317.
Step 6: Thiamin monophosphate => Thiamine. Thiamin monophosphate + H2O <=> Thiamine + Orthophosphate (R02135, EC 3.1.3.2). Catalysed by acid phosphatase: CC1G_05250; low molecular weight phosphotyrosine protein phosphatase: CC1G_01737.
Step 7: Thiamine => Thiamin diphosphate. Reaction R00619. No gene is listed for this step.

Further reactions
- 5-(2-Hydroxyethyl)-4-methylthiazole => 4-Methyl-5-(2-phosphooxyethyl)thiazole. ATP + 5-(2-Hydroxyethyl)-4-methylthiazole <=> ADP + 4-Methyl-5-(2-phosphooxyethyl)thiazole (R04448, EC 2.7.1.50). Catalysed by thiamine-phosphate diphosphorylase / hydroxyethylthiazole kinase: CC1G_03317.
- 4-Amino-5-hydroxymethyl-2-methylpyrimidine => 4-Amino-2-methyl-5-(phosphooxymethyl)pyrimidine. ATP + 4-Amino-5-hydroxymethyl-2-methylpyrimidine <=> ADP + 4-Amino-2-methyl-5-(phosphooxymethyl)pyrimidine (R03471, EC 2.7.1.49). Catalysed by hydroxymethylpyrimidine/phosphomethylpyrimidine kinase / thiaminase: CC1G_01447.
- 4-Amino-5-hydroxymethyl-2-methylpyrimidine diphosphate + 4-Methyl-5-(2-phosphooxyethyl)thiazole => Thiamin monophosphate. 4-Amino-5-hydroxymethyl-2-methylpyrimidine diphosphate + 4-Methyl-5-(2-phosphooxyethyl)thiazole <=> Diphosphate + Thiamin monophosphate (R03223, EC 2.5.1.3). Catalysed by thiamine-phosphate diphosphorylase / hydroxyethylthiazole kinase: CC1G_03317.
- Thiamin diphosphate => Thiamin triphosphate. Thiamin diphosphate + ADP <=> Thiamin triphosphate + AMP (R11319, EC 2.7.4.3). Catalysed by adenylate kinase: CC1G_06132.
- Thiamine => 4-Amino-5-hydroxymethyl-2-methylpyrimidine + 5-(2-Hydroxyethyl)-4-methylthiazole. Thiamine + H2O <=> 4-Amino-5-hydroxymethyl-2-methylpyrimidine + 5-(2-Hydroxyethyl)-4-methylthiazole + H+ (R02133, EC 3.5.99.2). Catalysed by hydroxymethylpyrimidine/phosphomethylpyrimidine kinase / thiaminase: CC1G_01447.
- 4-Amino-5-aminomethyl-2-methylpyrimidine => 4-Amino-5-hydroxymethyl-2-methylpyrimidine. 4-Amino-5-aminomethyl-2-methylpyrimidine + H2O <=> 4-Amino-5-hydroxymethyl-2-methylpyrimidine + Ammonia (R09993, EC 3.5.99.2). Catalysed by hydroxymethylpyrimidine/phosphomethylpyrimidine kinase / thiaminase: CC1G_01447.
- [Enzyme]-cysteine + L-Cysteine => [Enzyme]-S-sulfanylcysteine. [Enzyme]-cysteine + L-Cysteine <=> [Enzyme]-S-sulfanylcysteine + L-Alanine (R07460, EC 2.8.1.7). Catalysed by cysteine desulfurase: CC1G_01108.
